Aminosugar metabolism in Dorea longicatena ERR1022383
Subsystem of AGORA2 Dorea longicatena ERR1022383, a genome-scale metabolic model of Dorea longicatena ERR1022383, version 2.01. It holds 19 reactions and 85 genes.

1. Hexosaminidase (AHEXASE3), EC 3.2.1.52
   N,N-diacetylchitobiose + H2O <=> 2 N-acetyl-D-glucosamine  (cytosol)
   Genes: ERR1022383.contigs.RAST.CDS.2235 or ERR1022383.contigs.RAST.CDS.13572 or ERR1022383.contigs.RAST.CDS.16035 or ERR1022383.contigs.RAST.CDS.333 or ERR1022383.contigs.RAST.CDS.16382 or ERR1022383.contigs.RAST.CDS.13357 or ERR1022383.contigs.RAST.CDS.15204 or ERR1022383.contigs.RAST.CDS.16036 or ERR1022383.contigs.RAST.CDS.3640 or ERR1022383.contigs.RAST.CDS.15211

2. N-Acetylglucosamine 2-Epimerase (ACGAM2E), EC 5.1.3.8
   N-acetyl-D-glucosamine <=> N-acetyl-D-mannosamine  (cytosol)
   Genes: ERR1022383.contigs.RAST.CDS.14384 or ERR1022383.contigs.RAST.CDS.16002 or ERR1022383.contigs.RAST.CDS.16389 or ERR1022383.contigs.RAST.CDS.14376

3. N-acetylneuraminate synthase (ACNAMS), EC 2.5.1.56, 4.1.3.19
   N-acetyl-D-mannosamine + H2O + Phosphoenolpyruvate => N-acetylneuraminate + phosphate  (cytosol)
   Genes: ERR1022383.contigs.RAST.CDS.9731

4. N-Acetylneuraminate lyase (ACNML), EC 4.1.3.3
   N-acetylneuraminate => N-acetyl-D-mannosamine + Pyruvate  (cytosol)
   Genes: ERR1022383.contigs.RAST.CDS.784 or ERR1022383.contigs.RAST.CDS.14196 or ERR1022383.contigs.RAST.CDS.3759

5. N-Acetyl-D-Mannosamine Kinase (AMANK), EC 2.7.1.60
   N-acetyl-D-mannosamine + ATP => N-acetyl-D-mannosamine 6-phosphate(2-) + ADP + H+  (cytosol)
   Genes: ERR1022383.contigs.RAST.CDS.14199 or ERR1022383.contigs.RAST.CDS.787

6. N-acetylmannosamine 6-phosphate epimerase (AMANAPEr), EC 5.1.3.9
   N-acetyl-D-mannosamine 6-phosphate(2-) <=> N-acetyl-D-glucosamine 6-phosphate(2-)  (cytosol)
   Genes: ERR1022383.contigs.RAST.CDS.783 or ERR1022383.contigs.RAST.CDS.14195

7. N-Acetylglucosamine-6-Phosphate Deacetylase (AGDC), EC 3.5.1.25
   N-acetyl-D-glucosamine 6-phosphate(2-) + H2O => Acetate + D-Glucosamine 6-phosphate  (cytosol)
   Genes: ERR1022383.contigs.RAST.CDS.789 or ERR1022383.contigs.RAST.CDS.11653 or ERR1022383.contigs.RAST.CDS.14201 or ERR1022383.contigs.RAST.CDS.12236 or ERR1022383.contigs.RAST.CDS.578

8. Glucosamine-6-Phosphate Deaminase (G6PDA), EC 3.5.99.6
   D-Glucosamine 6-phosphate + H2O => D-Fructose 6-phosphate + Ammonium  (cytosol)
   Genes: ERR1022383.contigs.RAST.CDS.781 or ERR1022383.contigs.RAST.CDS.13688 or ERR1022383.contigs.RAST.CDS.8124 or ERR1022383.contigs.RAST.CDS.14193 or ERR1022383.contigs.RAST.CDS.3283 or ERR1022383.contigs.RAST.CDS.498 or ERR1022383.contigs.RAST.CDS.15163 or ERR1022383.contigs.RAST.CDS.13392 or ERR1022383.contigs.RAST.CDS.11652 or ERR1022383.contigs.RAST.CDS.16483

9. Glutamine-Fructose-6-Phosphate Transaminase (GF6PTA), EC 2.6.1.16
   D-Fructose 6-phosphate + L-glutamine => D-Glucosamine 6-phosphate + L-glutamate  (cytosol)
   Genes: ERR1022383.contigs.RAST.CDS.11169 or ERR1022383.contigs.RAST.CDS.10260 or ERR1022383.contigs.RAST.CDS.6362 or ERR1022383.contigs.RAST.CDS.15244 or ERR1022383.contigs.RAST.CDS.3051 or ERR1022383.contigs.RAST.CDS.11679

10. UDP-N-acetyl-D-glucosamine 2-epimerase (Hydrolysis) (UAG2EMA), EC 3.2.1.183, 5.1.3.14, 5.1.3.7
   H2O + UDP-N-acetyl-alpha-D-glucosamine(2-) <=> N-acetyl-D-mannosamine + H+ + UDP  (cytosol)
   Genes: ERR1022383.contigs.RAST.CDS.3241 or ERR1022383.contigs.RAST.CDS.10787 or ERR1022383.contigs.RAST.CDS.2930 or ERR1022383.contigs.RAST.CDS.11286 or ERR1022383.contigs.RAST.CDS.2296 or ERR1022383.contigs.RAST.CDS.5060 or ERR1022383.contigs.RAST.CDS.5059 or ERR1022383.contigs.RAST.CDS.2274

11. CMP Sialic Acid Synthase (CMPSAS), EC 2.7.7.43
   N-acetylneuraminate + CTP => CMP-N-acetyl-beta-neuraminate(2-) + Diphosphate  (cytosol)
   Genes: ERR1022383.contigs.RAST.CDS.9725 or ERR1022383.contigs.RAST.CDS.9724

12. Hexokinase (D-Glucosamine:ATP) (HEX10), EC 2.7.1.1, 2.7.1.8
   ATP + D-Glucosamine => ADP + D-Glucosamine 6-phosphate + H+  (cytosol)

13. UDP-N-Acetylglucosamine Diphosphorylase (UAGDP), EC 2.7.7.23
   N-Acetyl-D-glucosamine 1-phosphate + H+ + UTP => Diphosphate + UDP-N-acetyl-alpha-D-glucosamine(2-)  (cytosol)
   Genes: unknown gene and (ERR1022383.contigs.RAST.CDS.1747 or ERR1022383.contigs.RAST.CDS.7996 or ERR1022383.contigs.RAST.CDS.6388 or ERR1022383.contigs.RAST.CDS.8390)

14. UDP-N-acetylglucosamine 2-epimerase (UAG2E), EC 5.1.3.14
   UDP-N-acetyl-alpha-D-glucosamine(2-) <=> UDP-N-acetyl-D-mannosamine  (cytosol)
   Genes: ERR1022383.contigs.RAST.CDS.10787 or ERR1022383.contigs.RAST.CDS.2930 or ERR1022383.contigs.RAST.CDS.11286 or ERR1022383.contigs.RAST.CDS.3241 or ERR1022383.contigs.RAST.CDS.2274 or ERR1022383.contigs.RAST.CDS.5059 or ERR1022383.contigs.RAST.CDS.5060 or ERR1022383.contigs.RAST.CDS.2296

15. beta-1,4-N-acetylmannosaminyltransferase (UACMAMAT), EC 2.4.1.187
   UDP-N-acetyl-D-mannosamine + Undecaprenyl diphospho N-acetyl-glucosamine <=> N-Acetyl-beta-D-mannosaminyl-1,4-N-acetyl-D- glucosaminyldiphosphoundecaprenol + H+ + UDP  (cytosol)
   Genes: ERR1022383.contigs.RAST.CDS.5762

16. UDP-N-Acetylglucosamine 4-Epimerase (UAG4E), EC 5.1.3.7
   UDP-N-acetyl-alpha-D-glucosamine(2-) <=> UDP-N-acetyl-D-galactosamine(2-)  (cytosol)
   Genes: ERR1022383.contigs.RAST.CDS.924 or ERR1022383.contigs.RAST.CDS.9746 or ERR1022383.contigs.RAST.CDS.1050 or ERR1022383.contigs.RAST.CDS.3130 or ERR1022383.contigs.RAST.CDS.2924 or ERR1022383.contigs.RAST.CDS.809 or ERR1022383.contigs.RAST.CDS.8772 or ERR1022383.contigs.RAST.CDS.6257 or ERR1022383.contigs.RAST.CDS.11282 or ERR1022383.contigs.RAST.CDS.10064 or ERR1022383.contigs.RAST.CDS.6091 or ERR1022383.contigs.RAST.CDS.1210 or ERR1022383.contigs.RAST.CDS.1796 or ERR1022383.contigs.RAST.CDS.4903

17. UDP-N-acetylglucosamine acyltransferase (UAGAAT), EC 2.3.1.129
   (R)-3-Hydroxytetradecanoyl-[acyl-carrier protein] + UDP-N-acetyl-alpha-D-glucosamine(2-) <=> acyl carrier protein + UDP-3-O-(3-hydroxytetradecanoyl)-N-acetylglucosamine  (cytosol)
   Genes: ERR1022383.contigs.RAST.CDS.12619 or ERR1022383.contigs.RAST.CDS.16415

18. UDP-N-acetylglucosamine 1-carboxyvinyltransferase (EC 2.5.1.7) (UAGCVT_r)
   Phosphoenolpyruvate + UDP-N-acetyl-alpha-D-glucosamine(2-) <=> phosphate + UDP-N-acetyl-3-O-(1-carboxyvinyl)-D-glucosamine  (cytosol)
   Genes: ERR1022383.contigs.RAST.CDS.12047 or ERR1022383.contigs.RAST.CDS.13369 or ERR1022383.contigs.RAST.CDS.13735 or ERR1022383.contigs.RAST.CDS.10871 or ERR1022383.contigs.RAST.CDS.11605 or ERR1022383.contigs.RAST.CDS.10427

19. UDPgalactopyranose mutase (UDPGALM), EC 5.4.99.9
   UDP-D-galactose(2-) => UDP-D-galacto-1,4-furanose  (cytosol)
   Genes: ERR1022383.contigs.RAST.CDS.4195 or ERR1022383.contigs.RAST.CDS.7312 or ERR1022383.contigs.RAST.CDS.5226 or ERR1022383.contigs.RAST.CDS.3053 or ERR1022383.contigs.RAST.CDS.354